Molybdopterin biosynthesis in Pelotomaculum schinkii

Class: Cofactor biosynthesis. Proteins placed by automatic annotation (unreviewed entries).

Member: molybdopterin molybdotransferase (EC 2.10.1.1). Genes: Psch_03287 (A0A4Y7R6Q3), Psch_03327 (A0A4Y7R6U3), moeA_3 (Psch_03341, A0A4Y7R7G8), moeA_2 (Psch_03340, A0A4Y7R7H5), Psch_03246 (A0A4Y7RBJ9), moeA_1 (Psch_01666, A0A4Y7RH45), Psch_01667 (A0A4Y7RHE5)
  adenylyl-molybdopterin + molybdate = Mo-molybdopterin + AMP + H(+) [RHEA:35047]
Member: GTP 3',8-cyclase (EC 4.1.99.22). Genes: moaA_3 (Psch_03335, A0A4Y7R6K6)
  GTP + AH2 + S-adenosyl-L-methionine = (8S)-3',8-cyclo-7,8-dihydroguanosine 5'-triphosphate + 5'-deoxyadenosine + L-methionine + A + H(+) [RHEA:49576]
Member: cyclic pyranopterin monophosphate synthase (EC 4.6.1.17). Genes: moaC (Psch_03343, A0A4Y7R752)
  (8S)-3',8-cyclo-7,8-dihydroguanosine 5'-triphosphate = cyclic pyranopterin phosphate + diphosphate [RHEA:49580]
Other members. Genes: mog (Psch_03344, A0A4Y7R6K3)
